Organism: Ceratophyllum demersum
Source: MapMan bin assignment (PLAZA 5.0)

Genes assigned to this bin (1):
- CDE04G0596

MapMan bin: Nucleotide metabolism > purines > catabolism > NSH1-NSH2 nucleoside hydrolase heterodimer > component NSH1
Identifier: 6.1.5.3.1
Parent bin: Nucleotide metabolism > purines > catabolism > NSH1-NSH2 nucleoside hydrolase heterodimer
